One subsystem of EMBL GEMs Mycobacterium senuense DSM 44999, a genome-scale metabolic model of Mycobacterium senuense DSM 44999: 82 reactions and 53 genes.
The model file names no subsystems; reactions are grouped by the subsystem or pathway that their identifiers have in BiGG, VMH, KEGG or MetaCyc, so a group may be only a fragment of its pathway.

1. Adenosine deaminase, EC 3.5.4.4
   Adenosine + H+ + H2O → Inosine + Ammonium  (cytosol)
   Genes: WP_085087684.1

2. Inosine hydrolase, EC 3.2.2.8
   H2O + Inosine → Hypoxanthine + D-Ribose  (cytosol)
   Genes: WP_085083222.1

3. Hypoxanthine phosphoribosyltransferase (Hypoxanthine), EC 2.4.2.8
   Hypoxanthine + 5-Phospho-alpha-D-ribose 1-diphosphate → IMP + Diphosphate  (cytosol)
   Genes: WP_085085669.1

4. Purine-nucleoside phosphorylase (Inosine), EC 2.4.2.15
   Inosine + Phosphate ⇌ Hypoxanthine + Alpha-D-Ribose 1-phosphate  (cytosol)
   Genes: WP_085087660.1

5. Purine-nucleoside phosphorylase (Deoxyinosine), EC 2.4.2.4
   Deoxyinosine + Phosphate ⇌ 2-Deoxy-D-ribose 1-phosphate + Hypoxanthine  (cytosol)
   Genes: WP_085087660.1

6. Purine-nucleoside phosphorylase (Deoxyadenosine), EC 2.4.2.1
   Deoxyadenosine + Phosphate ⇌ 2-Deoxy-D-ribose 1-phosphate + Adenine  (cytosol)
   Genes: WP_085087660.1

7. Purine-nucleoside phosphorylase (Deoxyguanosine), EC 2.4.2.4
   Deoxyguanosine + Phosphate ⇌ 2-Deoxy-D-ribose 1-phosphate + Guanine  (cytosol)
   Genes: WP_085087660.1

8. Thymidine phosphorylase, EC 2.4.2.4
   Phosphate + Thymidine ⇌ 2-Deoxy-D-ribose 1-phosphate + Thymine  (cytosol)
   Genes: WP_085087687.1

9. Guanine deaminase, EC 3.5.4.3
   Guanine + H+ + H2O → Ammonium + Xanthine  (cytosol)
   Genes: WP_085081684.1

10. Purine-nucleoside phosphorylase (Xanthosine), EC 2.4.2.1
   Phosphate + Xanthosine ⇌ Alpha-D-Ribose 1-phosphate + Xanthine  (cytosol)
   Genes: WP_085087660.1

11. Purine-nucleoside phosphorylase (Adenosine), EC 2.4.2.1
   Adenosine + Phosphate ⇌ Adenine + Alpha-D-Ribose 1-phosphate  (cytosol)
   Genes: WP_085087660.1

12. Adenine deaminase, EC 3.5.4.2
   Adenine + H+ + H2O → Hypoxanthine + Ammonium  (cytosol)
   Genes: WP_085082552.1

13. Adenine phosphoribosyltransferase, EC 2.4.2.8
   Adenine + 5-Phospho-alpha-D-ribose 1-diphosphate → AMP + Diphosphate  (cytosol)
   Genes: WP_085086794.1

14. Purine-nucleoside phosphorylase (Guanosine), EC 2.4.2.15
   Guanosine + Phosphate ⇌ Guanine + Alpha-D-Ribose 1-phosphate  (cytosol)
   Genes: WP_085087660.1

15. Pyrimidine-nucleoside phosphorylase (uracil), EC 2.4.2.3
   Phosphate + Uridine ⇌ Alpha-D-Ribose 1-phosphate + Uracil  (cytosol)

16. Uracil phosphoribosyltransferase, EC 2.4.2.9
   5-Phospho-alpha-D-ribose 1-diphosphate + Uracil → Diphosphate + UMP  (cytosol)
   Genes: WP_085086881.1 or WP_085087668.1

17. UMP kinase, EC 2.7.4.4
   ATP + UMP ⇌ ADP + UDP  (cytosol)
   Genes: WP_085081712.1 or WP_085086455.1

18. Xanthine dehydrogenase, EC 1.17.1.4
   H2O + NAD+ + Xanthine → H+ + NADH + Urate  (cytosol)
   Genes: WP_085086557.1

19. Adenylate kinase, EC 2.7.4.3
   AMP + ATP ⇌ 2 ADP  (cytosol)
   Genes: WP_085083108.1

20. Adentylate kinase (GTP), EC 2.7.4.4
   AMP + GTP ⇌ ADP + GDP  (cytosol)
   Genes: WP_085083108.1

21. Adenylate cyclase, EC 4.6.1.1
   ATP → CAMP + Diphosphate  (cytosol)
   Genes: WP_085081638.1 or WP_085081897.1 or WP_085083525.1 or WP_085084001.1 or WP_085084561.1 or WP_085088986.1

22. 3',5'-cyclic-nucleotide phosphodiesterase, EC 3.1.4.53
   CAMP + H2O → AMP + H+  (cytosol)

23. Adenosine kinase, EC 2.7.1.74
   Adenosine + ATP → ADP + AMP + H+  (cytosol)
   Genes: WP_085082693.1

24. ADPribose diphosphatase, EC 3.6.1.13
   ADPribose + H2O → AMP + 2 H+ + Alpha-D-Ribose 5-phosphate  (cytosol)
   Genes: WP_085081701.1 or WP_085081889.1 or WP_085084506.1 or WP_085087095.1

25. Ap4A synthetase, EC 2.7.7
   2 ATP + H+ → P1,P4-Bis(5'-adenosyl) tetraphosphate + Diphosphate  (cytosol)
   Genes: WP_085085793.1

26. Ap4A hydrolase, EC 3.6.1.41
   P1,P4-Bis(5'-adenosyl) tetraphosphate + H2O → 2 ADP + 2 H+  (cytosol)
   Genes: WP_085084714.1 or WP_085086762.1

27. ATP amine hydrolysis (spontaneous), EC 3.5.4.18
   ATP + H+ + H2O → ITP + Ammonium  (cytosol)
   Genes: none (spontaneous)

28. Adentylate kinase (ITP)
   AMP + ITP ⇌ ADP + IDP  (cytosol)
   Genes: WP_085083108.1

29. Nucleoside-triphosphatase (ITP), EC 3.6.1.5
   H2O + ITP → H+ + IDP + Phosphate  (cytosol)
   Genes: WP_085084997.1

30. Nucleoside triphosphate pyrophosphorylase (itp), EC 3.6.1.8
   H2O + ITP → H+ + IMP + Diphosphate  (cytosol)
   Genes: WP_085081556.1

31. Cytidine deaminase, EC 3.5.4.5
   Cytidine + H+ + H2O → Ammonium + Uridine  (cytosol)
   Genes: WP_085087690.1

32. Cytidylate kinase (CMP), EC 2.7.4.25
   ATP + CMP ⇌ ADP + CDP  (cytosol)
   Genes: WP_085081712.1

33. Nucleoside-diphosphate kinase (ATP:CDP), EC 2.7.4.6
   ATP + CDP ⇌ ADP + CTP  (cytosol)
   Genes: WP_085083782.1

34. Nucleoside-triphosphatase (CTP), EC 3.6.1.5
   CTP + H2O → CDP + H+ + Phosphate  (cytosol)
   Genes: WP_085084997.1

35. Ribonucleoside-diphosphate reductase (CDP), EC 1.17.4.1
   CDP + Reduced thioredoxin → DCDP + H2O + Oxidized thioredoxin  (cytosol)
   Genes: WP_013831259.1 or WP_085087003.1 or (WP_085086146.1 and WP_085087060.1)

36. Cytidylate kinase (dCMP), EC 2.7.4.25
   ATP + DCMP ⇌ ADP + DCDP  (cytosol)
   Genes: WP_085081712.1

37. Nucleoside-diphosphate kinase (ATP:dCDP), EC 2.7.4.6
   ATP + DCDP ⇌ ADP + DCTP  (cytosol)
   Genes: WP_085083782.1

38. DCTP deaminase, EC 3.5.4.13
   DCTP + H+ + H2O → DUTP + Ammonium  (cytosol)
   Genes: WP_085081906.1

39. DUTP diphosphatase, EC 3.6.1.23
   DUTP + H2O → DUMP + H+ + Diphosphate  (cytosol)
   Genes: WP_085086701.1

40. Thymidylate synthase, EC 2.1.1.45
   DUMP + 5,10-Methylenetetrahydrofolate → 7,8-Dihydrofolate + DTMP  (cytosol)
   Genes: WP_085086589.1 or WP_085086598.1 or WP_085088854.1

41. DTMP kinase, EC 2.7.4.9
   ATP + DTMP ⇌ ADP + DTDP  (cytosol)
   Genes: WP_085085034.1

42. Nucleoside-diphosphate kinase (ATP:dTDP), EC 2.7.4.6
   ATP + DTDP ⇌ ADP + DTTP  (cytosol)
   Genes: WP_085083782.1

43. Nucleoside triphosphate pyrophosphorylase (dttp), EC 3.6.1.19
   DTTP + H2O → DTMP + H+ + Diphosphate  (cytosol)
   Genes: WP_085082420.1

44. Nucleoside-diphosphate kinase (ATP:dUDP), EC 2.7.4.6
   ATP + DUDP ⇌ ADP + DUTP  (cytosol)
   Genes: WP_085083782.1

45. Nucleoside triphosphate pyrophosphorylase (dctp), EC 3.6.1.65
   DCTP + H2O → DCMP + H+ + Diphosphate  (cytosol)
   Genes: WP_085082420.1 or WP_085087095.1 or WP_085088833.1

46. Nucleoside triphosphate pyrophosphorylase (ctp), EC 3.6.1.8
   CTP + H2O → CMP + H+ + Diphosphate  (cytosol)
   Genes: WP_085082420.1 or WP_085087095.1 or WP_085088833.1

47. Ribonucleoside triphosphate reductase  CTP, EC 1.17.4.2
   CTP + Reduced thioredoxin → DCTP + H2O + Oxidized thioredoxin  (cytosol)
   Genes: WP_085087003.1

48. Diguanylate cyclase
   2 GTP → 2 Diphosphate + Cyclic diguanosine monophosphate  (cytosol)
   Genes: WP_085082518.1 or WP_085083806.1 or WP_085084565.1 or WP_085085986.1

49. GTP diphosphohydrolase, EC 3.6.1.5
   GTP + 2 H2O → GMP + 2 H+ + 2 Phosphate  (cytosol)
   Genes: WP_085087167.1

50. Guanylate kinase (GMP:ATP), EC 2.7.4.8
   ATP + GMP ⇌ ADP + GDP  (cytosol)
   Genes: WP_085086897.1

51. GTP amine hydrolysis (spontaneous)
   GTP + H+ + H2O → Ammonium + XTP  (cytosol)
   Genes: none (spontaneous)

52. Nucleoside triphosphate pyrophosphorylase (xtp), EC 3.6.1.66
   H2O + XTP → H+ + Diphosphate + Xanthosine 5'-phosphate  (cytosol)
   Genes: WP_085081556.1

53. Guanylate cyclase, EC 4.6.1.2
   GTP → 3',5'-Cyclic GMP + Diphosphate  (cytosol)
   Genes: WP_085083525.1 or WP_085084001.1

54. 3',5'-cyclic-nucleotide phosphodiesterase, EC 3.1.4.35
   3',5'-Cyclic GMP + H2O → GMP + H+  (cytosol)

55. Linear diguanylate phosphodiesterase
   H2O + 5-Phosphoguanylyl(3->5)guanosine → 2 GMP + H+  (cytosol)

56. Nucleoside-diphosphate kinase (ATP:GDP), EC 2.7.4.6
   ATP + GDP ⇌ ADP + GTP  (cytosol)
   Genes: WP_085083782.1

57. Nucleoside-diphosphate kinase (ATP:UDP), EC 2.7.4.6
   ATP + UDP ⇌ ADP + UTP  (cytosol)
   Genes: WP_085083782.1

58. Nucleoside triphosphate pyrophosphorylase (utp), EC 3.6.1.8
   H2O + UTP → H+ + Diphosphate + UMP  (cytosol)
   Genes: WP_085082420.1

59. Ribonucleoside triphosphate reductase  UTP, EC 1.17.4.2
   Reduced thioredoxin + UTP → DUTP + H2O + Oxidized thioredoxin  (cytosol)
   Genes: WP_085087003.1

60. Nicotinate-nucleotide adenylyltransferase, EC 2.7.7.18
   ATP + H+ + Nicotinate D-ribonucleotide ⇌ Deamino-NAD+ + Diphosphate  (cytosol)
   Genes: WP_085083542.1

61. Nucleoside-triphosphatase (GTP), EC 3.6.5.6
   GTP + H2O → GDP + H+ + Phosphate  (cytosol)
   Genes: WP_085084997.1

62. Nucleoside triphosphate pyrophosphorylase (gtp), EC 3.6.1.8
   GTP + H2O → GMP + H+ + Diphosphate  (cytosol)
   Genes: WP_085082420.1

63. Nucleoside triphosphate pyrophosphorylase (atp), EC 3.6.1.8
   ATP + H2O → AMP + H+ + Diphosphate  (cytosol)
   Genes: WP_085082420.1

64. Nucleoside triphosphate tripolyhydrolase
   GTP + H2O → Guanosine + Inorganic triphosphate  (cytosol)
   Genes: WP_085083804.1

65. Ribonucleoside-diphosphate reductase (ADP), EC 1.17.4.1
   ADP + Reduced thioredoxin → DADP + H2O + Oxidized thioredoxin  (cytosol)
   Genes: WP_013831259.1 or WP_085087003.1

66. Deoxyadenylate kinase, EC 2.7.4.3
   ATP + DAMP ⇌ ADP + DADP  (cytosol)
   Genes: WP_085081881.1

67. Nucleoside-diphosphate kinase (ATP:dADP), EC 2.7.4.6
   ATP + DADP ⇌ ADP + DATP  (cytosol)
   Genes: WP_085083782.1

68. DATP amine hydrolysis (spontaneous)
   DATP + H+ + H2O → DITP + Ammonium  (cytosol)
   Genes: none (spontaneous)

69. Nucleoside triphosphate pyrophosphorylase (ditp), EC 3.6.1.66
   DITP + H2O → DIMP + H+ + Diphosphate  (cytosol)
   Genes: WP_085081556.1

70. 5'-nucleotidase (dIMP)
   DIMP + H2O → Deoxyinosine + Phosphate  (cytosol)

71. Nucleoside triphosphate pyrophosphorylase (datp), EC 3.6.1.19
   DATP + H2O → DAMP + H+ + Diphosphate  (cytosol)
   Genes: WP_085082420.1

72. 5'-nucleotidase (dAMP), EC 3.1.3.89
   DAMP + H2O → Deoxyadenosine + Phosphate  (cytosol)

73. Ribonucleoside-diphosphate reductase (GDP), EC 1.17.4.1
   GDP + Reduced thioredoxin → DGDP + H2O + Oxidized thioredoxin  (cytosol)
   Genes: WP_013831259.1 or WP_085087003.1 or (WP_085086146.1 and WP_085087060.1)

74. Deoxyguanylate kinase (dGMP:ATP), EC 2.7.4.8
   ATP + DGMP ⇌ ADP + DGDP  (cytosol)
   Genes: WP_085086897.1

75. Nucleoside-diphosphate kinase (ATP:dGDP), EC 2.7.4.6
   ATP + DGDP ⇌ ADP + DGTP  (cytosol)
   Genes: WP_085083782.1

76. Nucleoside triphosphate pyrophosphorylase (dgtp), EC 3.6.1.19
   DGTP + H2O → DGMP + H+ + Diphosphate  (cytosol)
   Genes: WP_085082420.1

77. Nucleoside triphosphate tripolyhydrolase, EC 3.1.5.1
   DGTP + H2O → Deoxyguanosine + Inorganic triphosphate  (cytosol)
   Genes: WP_085083804.1

78. Ribonucleoside-diphosphate reductase (UDP), EC 1.17.4.1
   Reduced thioredoxin + UDP → DUDP + H2O + Oxidized thioredoxin  (cytosol)
   Genes: WP_013831259.1 or WP_085087003.1

79. Ribonucleoside triphosphate reductase  ATP, EC 1.17.4.2
   ATP + Reduced thioredoxin → DATP + H2O + Oxidized thioredoxin  (cytosol)
   Genes: WP_085087003.1

80. Ribonucleoside triphosphate reductase  GTP, EC 1.17.4.2
   GTP + Reduced thioredoxin → DGTP + H2O + Oxidized thioredoxin  (cytosol)
   Genes: WP_085087003.1

81. Thymidine kinase (ATP:thymidine), EC 2.7.1.21
   ATP + Thymidine → ADP + DTMP + H+  (cytosol)

82. Xanthosine hydrolase, EC 3.2.2.1
   H2O + Xanthosine → D-Ribose + Xanthine  (cytosol)

Subsystem: Nucleotide Salvage Pathway